Organism: Ananas comosus
Source: MapMan bin assignment (PLAZA 5.0)

Genes assigned to this bin (1):
- LOC109725807 (G-protein coupled receptor 1)

MapMan bin: Multi-process regulation > G-protein-dependent signalling > G-protein coupled receptor (GPCR)
Identifier: 27.9.1
Parent bin: Multi-process regulation > G-protein-dependent signalling
